Pathway: O-Antigen repeat unit biosynthesis - Streptomyces luomodiensis
KEGG pathway sluo00542
Organism: Streptomyces luomodiensis (Prokaryotes > Bacteria > Actinomycetota > Streptomyces)
Derived from the reference map by orthology, which does not show that the pathway is active here.
Class: Metabolism > Glycan biosynthesis and metabolism

## Genes
  PS467_28035: MraY family glycosyltransferase [K02851; EC 2.7.8.33, 2.7.8.35]
